A6HGR9
Organism: Rattus norvegicus (translated from human by orthology)
Evidence: text mining, prediction, high-throughput screens or automatic expansion of pathway diagrams; not curated as such by hand
Identifier: A6HGR9

Text-mined or predicted regulation:
Isl1 (Insulin gene enhancer protein ISL-1) induces transcription of A6HGR9 [ExTRI; PMID 16417580]
Transcription factors without a cited paper, each regulates transcription of A6HGR9: A0A8I5ZMQ8, Egr1, Esr1, Foxp1, Hnf4a, Tfap2c [PAZAR, DoRothEA confidence D]